Organism: Peterkaempfera bronchialis. Proteins placed by automatic annotation (unreviewed entries).

Other members. Genes: C7M71_022400 (A0A345T6J2)

Pathway: mycobactin biosynthesis (siderophore biosynthesis) in Peterkaempfera bronchialis.
